One subsystem of EMBL GEMs Paraburkholderia sacchari LMG 19450, a genome-scale metabolic model of Paraburkholderia sacchari LMG 19450: 4 reactions and 8 genes.
The model file names no subsystems; reactions are grouped by the subsystem or pathway that their identifiers have in BiGG, VMH, KEGG or MetaCyc, so a group may be only a fragment of its pathway.

1. Glycolate oxidase, EC 1.1.3.15
   Glycolate + O2 => Glyoxylate + Hydrogen peroxide  (cytosol)
   Genes: WP_052147971.1 or (WP_035526834.1 and WP_035526838.1 and WP_035527054.1)

2. Glyoxylate oxidase
   Glyoxylate + H2O + NAD+ => 2 H+ + NADH + Oxalate  (cytosol)
   Genes: WP_035523322.1 or WP_035529216.1

3. Serine-glyoxilate aminotransferase, EC 2.6.1.45
   Glyoxylate + L-Serine <=> Glycine + Hydroxypyruvate  (cytosol)
   Genes: WP_084225048.1

4. Glycine oxidase, EC 1.4.3.19, 1.4.3.3
   Glycine + H2O + O2 => Glyoxylate + Hydrogen peroxide + Ammonium  (cytosol)
   Genes: WP_035524733.1

Subsystem: Glyoxylate and dicarboxylate metabolism